Lysine metabolism in Lachnospiraceae nov ERR2230056
Subsystem of AGORA2 Lachnospiraceae nov ERR2230056, a genome-scale metabolic model of Lachnospiraceae nov ERR2230056, version 2.01. It holds 5 reactions and 4 genes.
Reactions are grouped by the subsystem they have in other AGORA2 strains.

reaction | equation | compartment | EC | gene rule | PMID
26DAPLLAT: L,L-diaminopimelate aminotransferase | LL-2,6-Diaminoheptanedioate + 2-Oxoglutarate <=> L-glutamate + H2O + H+ + 2,3,4,5-Tetrahydrodipicolinate | cytoplasm | 2.6.1.83 | ERR2230056.contigs.RAST.CDS.2529 | -
DAPE: diaminopimelate epimerase | LL-2,6-Diaminoheptanedioate <=> meso-2,6-Diaminoheptanedioate | cytoplasm | 5.1.1.7 | ERR2230056.contigs.RAST.CDS.2530 | -
DAPDC: diaminopimelate decarboxylase | meso-2,6-Diaminoheptanedioate + H+ => CO2 + L-lysine | cytoplasm | 4.1.1.20 | ERR2230056.contigs.RAST.CDS.217 | -
LYSDC: lysine decarboxylase | H+ + L-lysine => 1,5-Diaminopentane + CO2 | cytoplasm | 4.1.1.18 | ERR2230056.contigs.RAST.CDS.183 | -
L2A6ODs: L-2-Amino-6-oxopimelate conversion to 2,3,4,5-Tetrahydrodipicolinate (spontaneous) | L-2-Amino-6-oxopimelate => H2O + H+ + 2,3,4,5-Tetrahydrodipicolinate | cytoplasm | - | - | -